Spermidine biosynthesis in Dichotomicrobium thermohalophilum

Class: Amine and polyamine biosynthesis. Proteins placed by automatic annotation (unreviewed entries).

Sub-pathway: spermidine from putrescine
Step 1 of 1: spermidine synthase (EC 2.5.1.16). Genes: speE (BXY53_0959, A0A397Q4K1)
  S-adenosyl 3-(methylsulfanyl)propylamine + putrescine = S-methyl-5'-thioadenosine + spermidine + H(+) [RHEA:12721]
